Organism: Dethiosulfatibacter aminovorans DSM 17477. Proteins placed by automatic annotation (unreviewed entries).

Sub-pathway: (S)-tetrahydrodipicolinate from L-aspartate
Step 1 of 4: aspartate kinase (EC 2.7.2.4). Genes: SAMN02745751_00987 (A0A1M6DNV1)
  L-aspartate + ATP = 4-phospho-L-aspartate + ADP [RHEA:23776]
Step 2 of 4: aspartate-semialdehyde dehydrogenase (EC 1.2.1.11). Genes: asd (SAMN02745751_01514, A0A1M6FRT5)
  L-aspartate 4-semialdehyde + phosphate + NADP(+) = 4-phospho-L-aspartate + NADPH + H(+) [RHEA:24284]
Step 3 of 4: 4-hydroxy-tetrahydrodipicolinate synthase (EC 4.3.3.7). Genes: dapA (SAMN02745751_00595, A0A1M6C635), dapA (SAMN02745751_01921, A0A1M6H505)
  L-aspartate 4-semialdehyde + pyruvate = (2S,4S)-4-hydroxy-2,3,4,5-tetrahydrodipicolinate + H2O + H(+) [RHEA:34171]
Step 4 of 4: 4-hydroxy-tetrahydrodipicolinate reductase (EC 1.17.1.8). Genes: dapB (SAMN02745751_01920, A0A1M6H543)
  (S)-2,3,4,5-tetrahydrodipicolinate + NADP(+) + H2O = (2S,4S)-4-hydroxy-2,3,4,5-tetrahydrodipicolinate + NADPH + H(+) [RHEA:35331]
  (S)-2,3,4,5-tetrahydrodipicolinate + NAD(+) + H2O = (2S,4S)-4-hydroxy-2,3,4,5-tetrahydrodipicolinate + NADH + H(+) [RHEA:35323]

Sub-pathway: LL-2,6-diaminopimelate from (S)-tetrahydrodipicolinate (acetylase route)
Step 1 of 3: tetrahydrodipicolinate N-acetyltransferase (EC 2.3.1.89). Genes: dapH (SAMN02745751_01919, A0A1M6H522)
  (S)-2,3,4,5-tetrahydrodipicolinate + acetyl-CoA + H2O = L-2-acetamido-6-oxoheptanedioate + CoA [RHEA:13085]

Sub-pathway: LL-2,6-diaminopimelate from (S)-tetrahydrodipicolinate (succinylase route)
Step 3 of 3: succinyl-diaminopimelate desuccinylase (EC 3.5.1.18). Genes: SAMN02745751_01296 (A0A1M6EZJ5)
  N-succinyl-(2S,6S)-2,6-diaminopimelate + H2O = (2S,6S)-2,6-diaminopimelate + succinate [RHEA:22608]

Sub-pathway: DL-2,6-diaminopimelate from LL-2,6-diaminopimelate
Step 1 of 1: diaminopimelate epimerase (EC 5.1.1.7). Genes: dapF (SAMN02745751_02051, A0A1M6HP45)
  (2S,6S)-2,6-diaminopimelate = meso-2,6-diaminopimelate [RHEA:15393]

Sub-pathway: L-lysine from DL-2,6-diaminopimelate
Step 1 of 1: diaminopimelate decarboxylase (EC 4.1.1.20). Genes: lysA (SAMN02745751_00108, A0A1M6AG61), lysA (SAMN02745751_02046, A0A1M6HNH9)
  meso-2,6-diaminopimelate + H(+) = L-lysine + CO2 [RHEA:15101]

Pathway: L-lysine biosynthesis via DAP pathway (amino-acid biosynthesis) in Dethiosulfatibacter aminovorans DSM 17477.
